Redox homeostasis > thiol-based redox regulation > thioredoxin activities > F-type thioredoxin
Carpinus fangiana, MapMan bin assignment (PLAZA 5.0)

Identifier: 10.4.3.1
Parent bin: Redox homeostasis > thiol-based redox regulation > thioredoxin activities

Genes assigned to this bin (1):
- Cfa006252
